Organism: Arabis alpina
Source: PlantRegMap
Method: promoter scan with the factor's binding motif, no further support

Genes with the motif in their promoter (261):
AALP_AA5G289700, AALP_AA2G035300, AALP_AA8G003300, AALP_AA2G134200, AALP_AA4G197600, AALP_AA8G512800, AALP_AAs42552U000100, AALP_AA7G072200, AALP_AA1G169200, AALP_AAs58574U000400, AALP_AA7G186100, AALP_AA1G038800, AALP_AA8G230500, AALP_AA8G260600, AALP_AA8G103500, AALP_AA1G333100, AALP_AA8G291700, AALP_AA7G257100, AALP_AAs45060U000300, AALP_AA1G013900, AALP_AA6G134000, AALP_AA2G177000, AALP_AA7G063100, AALP_AA2G183800, AALP_AA7G044100,
AALP_AAs65349U000100, AALP_AA8G421200, AALP_AAs59356U000100, AALP_AA8G319300, AALP_AA1G230100, AALP_AA6G193400, AALP_AA6G042700, AALP_AA6G324200, AALP_AA4G058300, AALP_AA8G063400, AALP_AA7G197000, AALP_AA2G192900, AALP_AA7G075000, AALP_AA4G120800, AALP_AA6G174500, AALP_AA8G341000, AALP_AA8G453200, AALP_AA1G106000, AALP_AA8G373600, AALP_AA4G230200, AALP_AA4G134300, AALP_AA3G126000, AALP_AA1G284600, AALP_AA3G322900, AALP_AA8G003200,
AALP_AA2G182500, AALP_AAs45060U000200, AALP_AAs50665U000600, AALP_AA8G145900, AALP_AA4G258800, AALP_AA4G069600, AALP_AA7G252500, AALP_AA3G083500, AALP_AA6G202000, AALP_AA5G033000, AALP_AA7G237400, AALP_AA4G108700, AALP_AA8G373300, AALP_AA2G223600, AALP_AA1G158700, AALP_AA8G491400, AALP_AA5G069400, AALP_AA8G459400, AALP_AA2G165800, AALP_AA3G213700, AALP_AA8G244700, AALP_AA1G123700, AALP_AA5G180000, AALP_AA5G275700, AALP_AA6G082900,
AALP_AA3G337000, AALP_AAs59562U000200, AALP_AA4G017500, AALP_AA2G190500, AALP_AA2G078000, AALP_AA6G079700, AALP_AA6G345300, AALP_AA2G229200, AALP_AA1G282800, AALP_AA6G037100, AALP_AA6G170200, AALP_AA8G223400, AALP_AA8G329600, AALP_AA1G119700, AALP_AA3G038100, AALP_AA8G084700, AALP_AA1G136000, AALP_AA8G157300, AALP_AAs49046U000400, AALP_AA4G196800, AALP_AA5G220400, AALP_AA7G108200, AALP_AA1G105000, AALP_AA1G139000, AALP_AA6G214100,
AALP_AA4G222700, AALP_AA1G350100, AALP_AAs67976U000100, AALP_AA1G205300, AALP_AA3G234300, AALP_AA8G456100, AALP_AA8G338100, AALP_AA2G087400, AALP_AA7G196500, AALP_AA3G056700, AALP_AA3G259000, AALP_AA3G079700, AALP_AA8G369500, AALP_AA8G422000, AALP_AA3G336000, AALP_AA5G172100, AALP_AA8G466900, AALP_AA3G234000, AALP_AA1G273700, AALP_AA7G228000, AALP_AA8G081800, AALP_AA3G191200, AALP_AA6G149700, AALP_AA5G282000, AALP_AA7G008100,
AALP_AA2G080500, AALP_AA5G066900, AALP_AA2G205100, AALP_AA1G186800, AALP_AA4G073400, AALP_AAs71746U000600, AALP_AAs54367U000100, AALP_AA8G219000, AALP_AA8G163100, AALP_AA3G019800, AALP_AA2G130600, AALP_AAs62632U000100, AALP_AA7G143100, AALP_AA8G080800, AALP_AA5G131700, AALP_AA8G005000, AALP_AA6G257300, AALP_AA8G439600, AALP_AAs68017U000500, AALP_AA5G150600, AALP_AAs74096U000500, AALP_AA4G118900, AALP_AA8G078000, AALP_AA7G052600, AALP_AA3G178500,
AALP_AA6G131300, AALP_AA3G118300, AALP_AA8G376200, AALP_AA3G104700, AALP_AAs49758U000200, AALP_AA3G062700, AALP_AA1G007900, AALP_AA7G009400, AALP_AAs47289U000700, AALP_AA8G512500, AALP_AAs63571U000200, AALP_AA8G168800, AALP_AA5G150700, AALP_AA4G082700, AALP_AA3G015700, AALP_AA8G340900, AALP_AA6G227900, AALP_AA1G297800, AALP_AAs62321U000200, AALP_AA4G039500, AALP_AA8G512900, AALP_AA2G161800, AALP_AA6G087600, AALP_AA5G240200, AALP_AA2G100300,
AALP_AA1G321900, AALP_AA3G340100, AALP_AA4G106500, AALP_AA1G105600, AALP_AA8G429200, AALP_AA1G123800, AALP_AA6G088100, AALP_AA7G164800, AALP_AA4G116700, AALP_AA5G029900, AALP_AA7G236900, AALP_AA6G201900, AALP_AA4G156200, AALP_AA6G331000, AALP_AA6G317900, AALP_AA4G175700, AALP_AA1G223100, AALP_AA4G222500, AALP_AA8G512200, AALP_AA1G041900, AALP_AA1G132500, AALP_AA7G013200, AALP_AA7G150200, AALP_AA1G272200, AALP_AA8G158800,
AALP_AA5G156700, AALP_AA4G170800, AALP_AA8G356900, AALP_AA3G186700, AALP_AA1G322900, AALP_AA7G150400, AALP_AA5G224500, AALP_AA2G120500, AALP_AAs68231U000200, AALP_AAs67244U000100, AALP_AA2G096200, AALP_AA1G232500, AALP_AA6G085200, AALP_AA3G099300, AALP_AA3G127000, AALP_AA3G292800, AALP_AA5G136100, AALP_AA7G243100, AALP_AA5G257100, AALP_AA1G135900, AALP_AA2G188600, AALP_AA3G224700, AALP_AA5G186700, AALP_AA2G134100, AALP_AA7G143200,
AALP_AA7G013900, AALP_AA3G337100, AALP_AA2G108500, AALP_AA4G112300, AALP_AA8G417100, AALP_AAs46473U000100, AALP_AA8G401100, AALP_AA7G210000, AALP_AA1G196000, AALP_AA8G395800, AALP_AA1G138900, AALP_AA3G248900, AALP_AA6G027800, AALP_AA1G132400, AALP_AA4G110900, AALP_AA3G003800, AALP_AA8G418100, AALP_AA7G008800, AALP_AA4G025600, AALP_AA5G172900, AALP_AA8G289100, AALP_AA8G039600, AALP_AA8G003500, AALP_AA5G219600, AALP_AAs62559U000100,
AALP_AA4G013500, AALP_AA7G221400, AALP_AA4G017400, AALP_AA1G220400, AALP_AA5G103500, AALP_AA3G159100, AALP_AA3G185800, AALP_AA1G176300, AALP_AA1G288900, AALP_AA5G121100, AALP_AA1G029900

Regulon: AALP_AA1G311900 targets
